# Protein biosynthesis > translation initiation > mRNA loading > eIF-iso4F unwinding complex

Organism: Marchantia polymorpha
Source: MapMan bin assignment (PLAZA 5.0)

Protein biosynthesis > translation initiation > mRNA loading > eIF-iso4F unwinding complex > component eIF-iso4E (1):
Mapoly0005s0006

Protein biosynthesis > translation initiation > mRNA loading > eIF-iso4F unwinding complex > component eIF-iso4G (1):
- Mapoly0154s0021

Identifier: 17.4.2.4
Parent bin: Protein biosynthesis > translation initiation > mRNA loading
Child terms with annotated genes: Protein biosynthesis > translation initiation > mRNA loading > eIF-iso4F unwinding complex > component eIF-iso4E (1); Protein biosynthesis > translation initiation > mRNA loading > eIF-iso4F unwinding complex > component eIF-iso4G (1)
